# O-Antigen repeat unit biosynthesis - Microbacterium arborescens
KEGG pathway mark00542
Organism: Microbacterium arborescens (Prokaryotes > Bacteria > Actinomycetota > Microbacterium)
Projected from a reference pathway through KEGG orthologs, so not all of it need apply to this organism.
Class: Metabolism > Glycan biosynthesis and metabolism

Genes
- QUC20_11350: MraY family glycosyltransferase [K02851; EC 2.7.8.33, 2.7.8.35]
